# Protein biosynthesis > mRNA quality control > NMD Nonsense-Mediated Decay

Organism: Carpinus fangiana
Source: MapMan bin assignment (PLAZA 5.0)

Protein biosynthesis > mRNA quality control > NMD Nonsense-Mediated Decay > eRF1-eRF3 aberrant mRNA detection complex (3):
- Cfa003611
- Cfa025376
- Cfa008020

Protein biosynthesis > mRNA quality control > NMD Nonsense-Mediated Decay > SMG1C protein kinase complex (3):
Cfa004948, Cfa006012, Cfa010289

Protein biosynthesis > mRNA quality control > NMD Nonsense-Mediated Decay > effector protein (UPF1) (2):
- Cfa012367
- Cfa026616

Protein biosynthesis > mRNA quality control > NMD Nonsense-Mediated Decay > co-effector protein (UPF2) (1):
Cfa001582

Protein biosynthesis > mRNA quality control > NMD Nonsense-Mediated Decay > co-effector protein (UPF3) (2):
Cfa008128, Cfa023617

Protein biosynthesis > mRNA quality control > NMD Nonsense-Mediated Decay > effector protein (SMG7) (1):
Cfa009857

Identifier: 17.3.2
Parent bin: Protein biosynthesis > mRNA quality control
Child terms with annotated genes: Protein biosynthesis > mRNA quality control > NMD Nonsense-Mediated Decay > eRF1-eRF3 aberrant mRNA detection complex (3); Protein biosynthesis > mRNA quality control > NMD Nonsense-Mediated Decay > SMG1C protein kinase complex (3); Protein biosynthesis > mRNA quality control > NMD Nonsense-Mediated Decay > effector protein (UPF1) (2); Protein biosynthesis > mRNA quality control > NMD Nonsense-Mediated Decay > co-effector protein (UPF2) (1); Protein biosynthesis > mRNA quality control > NMD Nonsense-Mediated Decay > co-effector protein (UPF3) (2); Protein biosynthesis > mRNA quality control > NMD Nonsense-Mediated Decay > effector protein (SMG7) (1)
